A KEGG organism pathway
Organism: Methylorubrum populi (Prokaryotes > Bacteria > Alphaproteobacteria > Methylorubrum)
Projected from a reference pathway through KEGG orthologs, so not all of it need apply to this organism.

## Reaction sequence 1
(1) GTP => Formamidopyrimidine nucleoside triphosphate. GTP + H2O <=> Formamidopyrimidine nucleoside triphosphate (R00428, EC 3.5.4.16). Catalysed by GTP cyclohydrolase IA: Mpop_2222.
(2) Formamidopyrimidine nucleoside triphosphate => 2,5-Diaminopyrimidine nucleoside triphosphate. Formamidopyrimidine nucleoside triphosphate + H2O <=> 2,5-Diaminopyrimidine nucleoside triphosphate + Formate (R05046, EC 3.5.4.16). Catalysed by GTP cyclohydrolase IA: Mpop_2222.
(3) 2,5-Diaminopyrimidine nucleoside triphosphate <=> 2,5-Diamino-6-(5'-triphosphoryl-3',4'-trihydroxy-2'-oxopentyl)-amino-4-oxopyrimidine (R05048, EC 3.5.4.16). Catalysed by GTP cyclohydrolase IA: Mpop_2222.
(4) 2,5-Diamino-6-(5'-triphosphoryl-3',4'-trihydroxy-2'-oxopentyl)-amino-4-oxopyrimidine => 7,8-Dihydroneopterin 3'-triphosphate. 7,8-Dihydroneopterin 3'-triphosphate + H2O <=> 2,5-Diamino-6-(5'-triphosphoryl-3',4'-trihydroxy-2'-oxopentyl)-amino-4-oxopyrimidine (R04639, EC 3.5.4.16). Catalysed by GTP cyclohydrolase IA: Mpop_2222.
(5) 7,8-Dihydroneopterin 3'-triphosphate => 6-Carboxy-5,6,7,8-tetrahydropterin. 7,8-Dihydroneopterin 3'-triphosphate + H2O <=> 6-Carboxy-5,6,7,8-tetrahydropterin + Acetaldehyde + Triphosphate (R09959, EC 4.1.2.50). Catalysed by 6-pyruvoyltetrahydropterin/6-carboxytetrahydropterin synthase: Mpop_1162.
(6) 6-Carboxy-5,6,7,8-tetrahydropterin => 7-Carboxy-7-carbaguanine. 6-Carboxy-5,6,7,8-tetrahydropterin <=> 7-Carboxy-7-carbaguanine + Ammonia (R10002, EC 4.3.99.3). Catalysed by 7-carboxy-7-deazaguanine synthase: Mpop_1161.
(7) 7-Carboxy-7-carbaguanine => 7-Cyano-7-carbaguanine. 2 ATP + Ammonia + 7-Carboxy-7-carbaguanine <=> 2 AMP + 2 Diphosphate + 7-Cyano-7-carbaguanine (R09978, EC 6.3.4.20). Catalysed by 7-cyano-7-deazaguanine synthase: Mpop_1163, Mpop_2514, Mpop_4042.
(8) 7-Cyano-7-carbaguanine => 7-Aminomethyl-7-carbaguanine. 7-Aminomethyl-7-carbaguanine + 2 NADP+ <=> 7-Cyano-7-carbaguanine + 2 NADPH + 2 H+ (R07605, EC 1.7.1.13). Catalysed by 7-cyano-7-deazaguanine reductase: Mpop_2906.

## Reaction sequence 2
(1) GTP => (8S)-3',8-Cyclo-7,8-dihydroguanosine 5'-triphosphate. GTP + S-Adenosyl-L-methionine + Reduced acceptor <=> (8S)-3',8-Cyclo-7,8-dihydroguanosine 5'-triphosphate + 5'-Deoxyadenosine + L-Methionine + Acceptor (R09394, EC 4.1.99.22). Catalysed by GTP 3',8-cyclase: Mpop_2774.
(2) (8S)-3',8-Cyclo-7,8-dihydroguanosine 5'-triphosphate => Precursor Z. (8S)-3',8-Cyclo-7,8-dihydroguanosine 5'-triphosphate + H2O <=> Precursor Z + Diphosphate (R11372, EC 4.6.1.17). Catalysed by cyclic pyranopterin monophosphate synthase: Mpop_5213.
(3) Precursor Z => Molybdopterin. Precursor Z + 2 Thiocarboxy-[sulfur-carrier protein] <=> Molybdopterin + 2 Sulfur-carrier protein (R09395, EC 2.8.1.12). Catalysed by molybdopterin synthase catalytic subunit: Mpop_1507.
(4) Molybdopterin => Adenylated molybdopterin. ATP + Molybdopterin <=> Diphosphate + Adenylated molybdopterin (R09726, EC 2.7.7.75). Catalysed by molybdopterin adenylyltransferase: Mpop_0936.
(5) Adenylated molybdopterin => Molybdoenzyme molybdenum cofactor. Adenylated molybdopterin + Molybdate <=> Molybdoenzyme molybdenum cofactor + AMP + H2O (R09735, EC 2.10.1.1). Catalysed by molybdopterin molybdotransferase: Mpop_2963, Mpop_2964, Mpop_2966, Mpop_3707, Mpop_5214.

## Reaction sequence 3 (genes listed for only part of it)
(1) GTP => Formamidopyrimidine nucleoside triphosphate. Reaction R00428 (Mpop_2222), as in step 1 of reaction sequence 1.
(2) Formamidopyrimidine nucleoside triphosphate => 2,5-Diaminopyrimidine nucleoside triphosphate. Reaction R05046 (Mpop_2222), as in step 2 of reaction sequence 1.
(3) 2,5-Diaminopyrimidine nucleoside triphosphate => 2,5-Diamino-6-(5'-triphosphoryl-3',4'-trihydroxy-2'-oxopentyl)-amino-4-oxopyrimidine. Reaction R05048 (Mpop_2222), as in step 3 of reaction sequence 1.
(4) 2,5-Diamino-6-(5'-triphosphoryl-3',4'-trihydroxy-2'-oxopentyl)-amino-4-oxopyrimidine => 7,8-Dihydroneopterin 3'-triphosphate. Reaction R04639 (Mpop_2222), as in step 4 of reaction sequence 1.
(5) 7,8-Dihydroneopterin 3'-triphosphate => Dihydroneopterin phosphate. Reaction R04638. No gene is listed for this step.
(6) Dihydroneopterin phosphate => 7,8-Dihydroneopterin. Reaction R04621. No gene is listed for this step.
(7) 7,8-Dihydroneopterin => 6-(Hydroxymethyl)-7,8-dihydropterin. 7,8-Dihydroneopterin <=> Glycolaldehyde + 6-(Hydroxymethyl)-7,8-dihydropterin (R03504, EC 4.1.2.25). Catalysed by 7,8-dihydroneopterin aldolase/epimerase/oxygenase: Mpop_1765.
(8) 6-(Hydroxymethyl)-7,8-dihydropterin => 6-Hydroxymethyl-7,8-dihydropterin diphosphate. ATP + 6-(Hydroxymethyl)-7,8-dihydropterin <=> AMP + 6-Hydroxymethyl-7,8-dihydropterin diphosphate (R03503, EC 2.7.6.3). Catalysed by 2-amino-4-hydroxy-6-hydroxymethyldihydropteridine diphosphokinase: Mpop_1764.
(9) From the product of step 7: 6-(Hydroxymethyl)-7,8-dihydropterin => Dihydropteroate. 6-(Hydroxymethyl)-7,8-dihydropterin + 4-Aminobenzoate <=> Dihydropteroate + H2O (R03066, EC 2.5.1.15). Catalysed by dihydropteroate synthase: Mpop_1766.
(10) From the product of step 8: 6-Hydroxymethyl-7,8-dihydropterin diphosphate => Dihydropteroate. 6-Hydroxymethyl-7,8-dihydropterin diphosphate + 4-Aminobenzoate <=> Diphosphate + Dihydropteroate (R03067, EC 2.5.1.15). Catalysed by dihydropteroate synthase: Mpop_1766.
(11) Dihydropteroate => Dihydrofolate. ATP + Dihydropteroate + L-Glutamate <=> ADP + Orthophosphate + Dihydrofolate (R02237, EC 6.3.2.12, 6.3.2.17). Catalysed by dihydrofolate synthase / folylpolyglutamate synthase: Mpop_4958.
(12) Dihydrofolate <=> Tetrahydrofolate. Tetrahydrofolate + NAD+ <=> Dihydrofolate + NADH + H+ (R00936, EC 1.5.1.3). Catalysed by dihydrofolate reductase: Mpop_2781. Alternatively: Tetrahydrofolate + NADP+ <=> Dihydrofolate + NADPH + H+ (R00939, EC 1.5.1.3). Catalysed by dihydrofolate reductase: Mpop_2781.

## Further reactions
GTP => 2,5-Diamino-6-(5-phospho-D-ribosylamino)pyrimidin-4(3H)-one. GTP + 4 H2O <=> Formate + 2,5-Diamino-6-(5-phospho-D-ribosylamino)pyrimidin-4(3H)-one + 2 Orthophosphate (R00425, EC 3.5.4.25). Catalysed by 3,4-dihydroxy 2-butanone 4-phosphate synthase / GTP cyclohydrolase II: Mpop_3177.
7,8-Dihydroneopterin 3'-triphosphate => 6-Pyruvoyltetrahydropterin. 7,8-Dihydroneopterin 3'-triphosphate <=> 6-Pyruvoyltetrahydropterin + Triphosphate (R04286, EC 4.2.3.12). Catalysed by 6-pyruvoyltetrahydropterin/6-carboxytetrahydropterin synthase: Mpop_1162.
7,8-Dihydroneopterin => 7,8-Dihydroxanthopterin. 7,8-Dihydroneopterin + Oxygen <=> 7,8-Dihydroxanthopterin + Formate + Glycolaldehyde (R11037, EC 1.13.11.81). Catalysed by 7,8-dihydroneopterin aldolase/epimerase/oxygenase: Mpop_1765.
7,8-Dihydroneopterin <=> 7,8-Dihydromonapterin (R11073, EC 5.1.99.8). Catalysed by 7,8-dihydroneopterin aldolase/epimerase/oxygenase: Mpop_1765.
4-(beta-D-Ribofuranosyl)aniline 5'-phosphate + 6-Hydroxymethyl-7,8-dihydropterin diphosphate => N-[(7,8-Dihydropterin-6-yl)methyl]-4-(beta-D-ribofuranosyl)aniline 5'-phosphate. 6-Hydroxymethyl-7,8-dihydropterin diphosphate + 4-(beta-D-Ribofuranosyl)aniline 5'-phosphate <=> N-[(7,8-Dihydropterin-6-yl)methyl]-4-(beta-D-ribofuranosyl)aniline 5'-phosphate + Diphosphate (R10339, EC 2.5.1.105). Catalysed by 7,8-dihydropterin-6-yl-methyl-4-(beta-D-ribofuranosyl)aminobenzene 5'-phosphate synthase: Mpop_1064.
Dihydrofolate <=> Folate. Dihydrofolate + NAD+ <=> Folate + NADH + H+ (R02235, EC 1.5.1.3). Catalysed by dihydrofolate reductase: Mpop_2781.
Folate => Tetrahydrofolate. Tetrahydrofolate + 2 NAD+ <=> Folate + 2 NADH + 2 H+ (R00937, EC 1.5.1.3). Catalysed by dihydrofolate reductase: Mpop_2781.
Tetrahydrofolate <=> THF-L-glutamate. ATP + Tetrahydrofolate + L-Glutamate <=> ADP + Orthophosphate + THF-L-glutamate (R00942, EC 6.3.2.17). Catalysed by dihydrofolate synthase / folylpolyglutamate synthase: Mpop_4958.
Folate => Tetrahydrofolate. Tetrahydrofolate + 2 NADP+ <=> Folate + 2 NADPH + 2 H+ (R00940, EC 1.5.1.3). Catalysed by dihydrofolate reductase: Mpop_2781.
Dihydrofolate <=> Folate. Dihydrofolate + NADP+ <=> Folate + NADPH + H+ (R02236, EC 1.5.1.3). Catalysed by dihydrofolate reductase: Mpop_2781.
4a-Hydroxytetrahydrobiopterin => Dihydrobiopterin. 4a-Hydroxytetrahydrobiopterin <=> Dihydrobiopterin + H2O (R04734, EC 4.2.1.96). Catalysed by 4a-hydroxytetrahydrobiopterin dehydratase: Mpop_1757.
7,8-Dihydrobiopterin => Tetrahydrobiopterin. Tetrahydrobiopterin + NADP+ <=> 7,8-Dihydrobiopterin + NADPH + H+ (R11765, EC 1.5.1.3). Catalysed by dihydrofolate reductase: Mpop_2781.
Molybdoenzyme molybdenum cofactor => Guanylyl molybdenum cofactor. Molybdoenzyme molybdenum cofactor + GTP <=> Guanylyl molybdenum cofactor + Diphosphate (R11581, EC 2.7.7.77). Catalysed by molybdenum cofactor guanylyltransferase: Mpop_5083.
Chorismate => 4-Amino-4-deoxychorismate. Chorismate + L-Glutamine <=> 4-Amino-4-deoxychorismate + L-Glutamate (R01716, EC 2.6.1.85). Catalysed by para-aminobenzoate synthetase component II: Mpop_4378; para-aminobenzoate synthetase component I: Mpop_4379.
7,8-Dihydromethanopterin => 5,6,7,8-Tetrahydromethanopterin. 5,6,7,8-Tetrahydromethanopterin + NADP+ <=> 7,8-Dihydromethanopterin + H+ + NADPH (R03388, EC 1.5.1.47). Catalysed by dihydromethanopterin reductase: Mpop_4405.
5,6,7,8-Tetrahydromethanopterin => Tetrahydrosarcinapterin. ATP + 5,6,7,8-Tetrahydromethanopterin + L-Glutamate <=> ADP + Orthophosphate + Tetrahydrosarcinapterin (R09594, EC 6.3.2.33). Catalysed by tetrahydromethanopterin:alpha-L-glutamate ligase: Mpop_1783.
5-Phospho-alpha-D-ribose 1-diphosphate + 4-Hydroxybenzoate => 4-(beta-D-Ribofuranosyl)phenol 5'-phosphate. 5-Phospho-alpha-D-ribose 1-diphosphate + 4-Hydroxybenzoate <=> 4-(beta-D-Ribofuranosyl)phenol 5'-phosphate + CO2 + Diphosphate (R11102, EC 2.4.2.54). Catalysed by beta-ribofuranosylaminobenzene 5'-phosphate synthase: Mpop_1779.
THF-polyglutamate <=> THF-polyglutamate. ATP + THF-polyglutamate(n) + L-Glutamate <=> ADP + Orthophosphate + THF-polyglutamate(n+1) (R04241, EC 6.3.2.17). Catalysed by dihydrofolate synthase / folylpolyglutamate synthase: Mpop_4958.

Name of this pathway: Folate biosynthesis - Methylorubrum populi
KEGG pathway mpo00790
Class: Metabolism > Metabolism of cofactors and vitamins

## Modules complete in this genome
Molybdenum cofactor biosynthesis, GTP => molybdenum cofactor (M00880)
PreQ1 biosynthesis, GTP => 7-Aminomethyl-7-deazaguanine (M00988)
